# Protein homeostasis > proteolysis > serine-type peptidase activities > S8-class protease (subtilisin) families > protease (SBT2)

Organism: Solanum lycopersicum
Source: MapMan bin assignment (PLAZA 5.0)

Genes assigned to this bin (5):
LOC101245826 LOC101262630 LOC101266183 Solyc02g030130.4 TMP

Identifier: 19.4.2.1.2
Parent bin: Protein homeostasis > proteolysis > serine-type peptidase activities > S8-class protease (subtilisin) families
